CTP biosynthesis via salvage pathway in Exiguobacterium oxidotolerans

Class: Pyrimidine metabolism. Proteins placed by automatic annotation (unreviewed entries).

Sub-pathway: CTP from cytidine
Step 1 of 3: uridine/cytidine kinase (EC 2.7.1.48). Genes: udk (EXIGUO9Y_270311, A0A653IBC6)
  uridine + ATP = UMP + ADP + H(+) [RHEA:16825]
  cytidine + ATP = CMP + ADP + H(+) [RHEA:24674]
